Organism: Saccharomonospora piscinae. Proteins placed by automatic annotation (unreviewed entries).

Sub-pathway: D-alanine from L-alanine
Step 1 of 1: alanine racemase (EC 5.1.1.1). Genes: B1813_16635 (A0A1V9A1T8)
  L-alanine = D-alanine [RHEA:20249]

Pathway: D-alanine biosynthesis (amino-acid biosynthesis) in Saccharomonospora piscinae.
